Trehalose degradation in Candidatus Pantoea floridensis

Class: Glycan degradation. Proteins placed by automatic annotation (unreviewed entries).

Sub-pathway: D-glucose from alpha,alpha-trehalose
Step 1 of 1: alpha,alpha-trehalase (EC 3.2.1.28). Genes: treF (SAMN06273570_2522, A0A286BVF6)
  alpha,alpha-trehalose + H2O = alpha-D-glucose + beta-D-glucose [RHEA:32675]
